Coenzyme metabolism > molybdenum cofactor biosynthesis > modification
Lotus japonicus, MapMan bin assignment (MapMan store resource 543)

Identifier: 7.1.4
Parent bin: Coenzyme metabolism > molybdenum cofactor biosynthesis
Child terms with annotated genes: Coenzyme metabolism > molybdenum cofactor biosynthesis > modification > molybdopterin sulfurase (ABA3) (1)

Coenzyme metabolism > molybdenum cofactor biosynthesis > modification > molybdopterin sulfurase (ABA3) (1):
lotjagi3g1v0054500
